Organism: Ostreococcus lucimarinus
Source: OlucimarinusCyc enzyme list, placed on PMN pathways by enzyme name (computationally predicted pathway/genome database)

Reaction steps:
1. pyruvate + phosphate + ATP <=> H+ + phosphoenolpyruvate + AMP + diphosphate (EC 2.7.9.1)
   enzyme: pyruvate phosphate dikinase, encoded by FGENESH1_PG.C_CHR_9000267, EUGENE.0200010043
   follows step 6, 5
2. phosphoenolpyruvate + hydrogen carbonate => phosphate + oxaloacetate (EC 4.1.1.31)
   enzyme: phosphoenolpyruvate carboxylase, encoded by GENEWISE_EXT.C_CHR_120143
3. H+ + NADPH + oxaloacetate <=> (S)-malate + NADP+ (EC 1.1.1.82)
   enzyme: malate dehydrogenase (NADP), encoded by EUGENE.0100010014, FGENESH1_PM.C_CHR_4000073, EUGENE.2000010205, E_GWEUK.8.201.1, E_GWEUK.6.124.1, EUGENE.0700010105, GWEUK.2.526.1, E_GWEUK.12.345.1
4. (S)-malate => (S)-malate [out]
   no enzyme is linked to this step in the database
5. (S)-malate + NADP+ => pyruvate + CO2 + NADPH (EC 1.1.1.40)
   enzyme: malate dehydrogenase, encoded by EUGENE.0800010001, FGENESH1_PM.C_CHR_3000002, EUGENE.0100010014, FGENESH1_PM.C_CHR_4000073, EUGENE.1200010264, EUGENE.2000010205, E_GWEUK.6.124.1, EUGENE.0700010105, OST_06_001_014, FGENESH1_PG.C_CHR_60162, GWEUK.2.526.1, E_GWEUK.12.345.1
   follows step 3
6. pyruvate [in] => pyruvate [out] (location: inner membrane (sensu Gram-negative Bacteria))
   no enzyme is linked to this step in the database
7. hydrogen carbonate + H+ <=> CO2 + H2O (EC 4.2.1.1)
   enzyme: carbonic anhydrase, encoded by GWEUK.1.700.1

Genes (17): FGENESH1_PG.C_CHR_9000267, EUGENE.0200010043, GENEWISE_EXT.C_CHR_120143, EUGENE.0100010014, FGENESH1_PM.C_CHR_4000073, EUGENE.2000010205, E_GWEUK.8.201.1, E_GWEUK.6.124.1, EUGENE.0700010105, GWEUK.2.526.1, E_GWEUK.12.345.1, EUGENE.0800010001, FGENESH1_PM.C_CHR_3000002, EUGENE.1200010264, OST_06_001_014, FGENESH1_PG.C_CHR_60162, GWEUK.1.700.1

Pathway name: C4 photosynthetic carbon assimilation cycle, NADP-ME type

Identifier: PWY-241
Synonyms: PCA cycle; C4 photosynthesis
Pathway class: Photosynthesis
Expected taxonomic range: Embryophyta
Evidence in the reference record: computational

Summary (from the reference record of this pathway):
RUBISCO (ribulose bisphosphate carboxylase/oxygenase) has both carboxylase (photosynthetic CO2 fixation) and oxygenase (photorespiration) activity. The carboxylase activity requires high CO2/O2 ratio to fix CO2, whereas the oxygenase activity acts at a decreased CO2/O2 ratio. At the time of RUBISCO's first evolution, atmospheric CO2 concentration was very high and favored carboxylase activity. However, later in evolution, atmospheric O2 began to rise and RUBISCO oxygenase activity increased while carboxylase activity decreased. At current CO2 levels, photorespiration can reduce photosynthesis by more than 40%. C4 plants have evolved to response to lowered CO2 level. The C4 photosynthetic carbon assimilation cycle transports CO2 from mesophyll cells to bundle sheath cells via C4 acids and generates a much higher concentration of CO2 in the bundle sheath cells. The result is a suppression of photorespiration and the maximization of photosynthesis. There are three variations of the C4 photosynthetic carbon assimilation cycle. Here the presented one is the so-called NADP-ME (NADP-malic enzyme) variant, found in major C4 crops such as maize, sorghum, and sugar cane.
